EMBL GEMs Alicyclobacillus pomorum DSM 14955: Fatty Acid Metabolism
Organism: Alicyclobacillus pomorum DSM 14955
5 reactions and 2 genes.
The model file names no subsystems; reactions are grouped by the subsystem or pathway that their identifiers have in BiGG, VMH, KEGG or MetaCyc, so a group may be only a fragment of its pathway.

1. Stearoyl CoA desaturase  n C180CoA   n C181CoA, EC 1.14.19.1
   H+ + NADPH + O2 + Stearoyl-CoA (n-C18:0CoA) → 2 H2O + NADP+ + Octadecenoyl-CoA (n-C18:1CoA)  (cytosol)
   Genes: WP_051375464.1

2. FAO10
   ATP + 9 CoA + 7 FAD + 8 H2O + 8 NAD+ + Octadecenoate (n-C18:1) → 9 Acetyl-CoA + AMP + 7 FADH2 + 8 H+ + 8 NADH + Diphosphate  (cytosol)

3. PLCD
   H2O + Phosphatidyl 1D myo inositol → 1,2-Diacyl-sn-glycerol (dihexadecanoyl, n-C16:0) + H+ + 1D-myo-Inositol 1-phosphate  (cytosol)
   Genes: WP_051375268.1

4. PLIPA1E160, EC 3.1.1.32
   H2O + Phosphatidylethanolamine (dihexadecanoyl, n-C16:0) → 2-Acyl-sn-glycero-3-phosphoethanolamine (n-C16:0) + H+ + Hexadecanoate (n-C16:0)  (cytosol)

5. PLIPA1E180, EC 3.1.1.32
   H2O + Phosphatidylethanolamine (dioctadecanoyl, n-C18:0) → 2-Acyl-sn-glycero-3-phosphoethanolamine (n-C18:0) + H+ + Octadecanoate (n-C18:0)  (cytosol)

Genes: WP_051375464.1, WP_051375268.1